Histidine metabolism in Homo sapiens
Subsystem of ecHumanGEM_batch (ecModels, model), a genome-scale metabolic model of Homo sapiens. It holds 147 reactions and 53 genes.

reaction | equation | compartment | EC | gene rule | PMID
arm_HMR_8786: (arm) | H2O + imidazole-4-acetaldehyde + NAD+ → pmet_HMR_8786 | mitochondria | - | ALDH2 or ALDH1B1 or ALDH7A1 | -
HMR_8786No1: (No1) | 7.9365e-05 prot_P05091 [cytosol] + pmet_HMR_8786 [mitochondria] → 2 H+ [mitochondria] + imidazole-4-acetate [mitochondria] + NADH [mitochondria] | several | - | ALDH2 | -
HMR_8786No2: (No2) | 7.9365e-05 prot_P30837 [cytosol] + pmet_HMR_8786 [mitochondria] → 2 H+ [mitochondria] + imidazole-4-acetate [mitochondria] + NADH [mitochondria] | several | - | ALDH1B1 | -
HMR_8786No3: (No3) | 1.3959e-06 prot_P49419 [cytosol] + pmet_HMR_8786 [mitochondria] → 2 H+ [mitochondria] + imidazole-4-acetate [mitochondria] + NADH [mitochondria] | several | - | ALDH7A1 | -
3MHISc: Formation of Methyl-Histidine | histidine + SAM → H+ + SAH + 3-Methylhistidine | cytosol | 2.1.1.- | - | -
3MHISc_REV: Formation of Methyl-Histidine (reversible) | H+ + SAH + 3-Methylhistidine → histidine + SAM | cytosol | 2.1.1.- | - | -
HMCARNc: Formation of Homocarnosine | 4-aminobutyrate + ATP + histidine → AMP + H+ + PPi + Homocarnosine | cytosol | 6.3.2.11 | - | -
HMCARNc_REV: Formation of Homocarnosine (reversible) | AMP + H+ + PPi + Homocarnosine → 4-aminobutyrate + ATP + histidine | cytosol | 6.3.2.11 | - | -
arm_HMR_4428: (arm) | H+ + histidine → pmet_HMR_4428 | cytosol | - | DDC or HDC | -
HMR_4428No1: (No1) | pmet_HMR_4428 + 0.00011201 prot_P20711 → CO2 + histamine | cytosol | - | DDC | -
HMR_4429No1: (No1) | histamine + SAM + 3.1566e-06 prot_P50135 → H+ + N-methylhistamine + SAH | cytosol | - | HNMT | -
arm_HMR_4430: (arm) | H2O + N-methylhistamine + O2 → pmet_HMR_4430 | cytosol | - | AOC1 or MAOB or AOC3 or AOC2 or MAOA | -
HMR_4430No1: (No1) | 6.9444e-05 prot_P19801 + pmet_HMR_4430 → H+ + H2O2 + methylimidazole-acetaldehyde + NH3 | cytosol | - | AOC1 | -
arm_HMR_4431: (arm) | H2O + methylimidazole-acetaldehyde + NAD+ → pmet_HMR_4431 | cytosol | - | ALDH3B1 or ALDH3A1 or ALDH3B2 or ALDH1A3 | -
HMR_4431No1: (No1) | 6.132e-06 prot_P43353 + pmet_HMR_4431 → 2 H+ + methylimidazoleacetic acid + NADH | cytosol | - | ALDH3B1 | -
HMR_4431No2: (No2) | 6.132e-06 prot_P30838 + pmet_HMR_4431 → 2 H+ + methylimidazoleacetic acid + NADH | cytosol | - | ALDH3A1 | -
HMR_4431No3: (No3) | 6.132e-06 prot_P48448 + pmet_HMR_4431 → 2 H+ + methylimidazoleacetic acid + NADH | cytosol | - | ALDH3B2 | -
HMR_4431No4: (No4) | 6.132e-06 prot_P47895 + pmet_HMR_4431 → 2 H+ + methylimidazoleacetic acid + NADH | cytosol | - | ALDH1A3 | -
HMR_4430No2: (No2) | 1.4934e-05 prot_P27338 + pmet_HMR_4430 → H+ + H2O2 + methylimidazole-acetaldehyde + NH3 | cytosol | - | MAOB | -
HMR_4430No3: (No3) | 3.7538e-05 prot_Q16853 + pmet_HMR_4430 → H+ + H2O2 + methylimidazole-acetaldehyde + NH3 | cytosol | - | AOC3 | -
HMR_4430No4: (No4) | 3.7538e-05 prot_O75106 + pmet_HMR_4430 → H+ + H2O2 + methylimidazole-acetaldehyde + NH3 | cytosol | - | AOC2 | -
HMR_4430No5: (No5) | 1.4934e-05 prot_P21397 + pmet_HMR_4430 → H+ + H2O2 + methylimidazole-acetaldehyde + NH3 | cytosol | - | MAOA | -
arm_HMR_8783: (arm) | H2O + histamine + O2 → pmet_HMR_8783 | cytosol | - | AOC1 or AOC3 or AOC2 | -
HMR_8783No1: (No1) | 3.3307e-08 prot_P19801 + pmet_HMR_8783 → H+ + H2O2 + imidazole-4-acetaldehyde + NH3 | cytosol | - | AOC1 | -
arm_HMR_8784: (arm) | H2O + imidazole-4-acetaldehyde + NAD+ → pmet_HMR_8784 | cytosol | - | ALDH3A2 or ALDH2 or ALDH1B1 or ALDH9A1 or ALDH7A1 | -
HMR_8784No1: (No1) | 7.9365e-05 prot_P51648 + pmet_HMR_8784 → 2 H+ + imidazole-4-acetate + NADH | cytosol | - | ALDH3A2 | -
HMR_8784No2: (No2) | 7.9365e-05 prot_P05091 + pmet_HMR_8784 → 2 H+ + imidazole-4-acetate + NADH | cytosol | - | ALDH2 | -
HMR_8784No3: (No3) | 7.9365e-05 prot_P30837 + pmet_HMR_8784 → 2 H+ + imidazole-4-acetate + NADH | cytosol | - | ALDH1B1 | -
HMR_8784No4: (No4) | 1.3959e-06 prot_P49189 + pmet_HMR_8784 → 2 H+ + imidazole-4-acetate + NADH | cytosol | - | ALDH9A1 | -
HMR_8784No5: (No5) | 1.3959e-06 prot_P49419 + pmet_HMR_8784 → 2 H+ + imidazole-4-acetate + NADH | cytosol | - | ALDH7A1 | -
HMR_8783No2: (No2) | 3.7538e-05 prot_Q16853 + pmet_HMR_8783 → H+ + H2O2 + imidazole-4-acetaldehyde + NH3 | cytosol | - | AOC3 | -
HMR_8783No3: (No3) | 3.7538e-05 prot_O75106 + pmet_HMR_8783 → H+ + H2O2 + imidazole-4-acetaldehyde + NH3 | cytosol | - | AOC2 | -
HMR_4428No2: (No2) | pmet_HMR_4428 + 0.00016057 prot_P19113 → CO2 + histamine | cytosol | - | HDC | -
HMR_4437No1: (No1) | histidine + 9.6787e-07 prot_P42357 → H+ + NH3 + urocanate | cytosol | - | HAL | -
HMR_4712No1: (No1) | H2O + urocanate + 6.6138e-11 prot_Q96N76 → 4-imidazolone-5-propanoate | cytosol | - | UROC1 | -
HMR_4660No1: (No1) | 4-imidazolone-5-propanoate + H2O + 6.1728e-07 prot_Q96NU7 → H+ + N-formimino-L-glutamate | cytosol | - | AMDHD1 | -
HMR_4658_REVNo1: (reversible) (No1) | H+ + N-formimino-L-glutamate + THF + 1.8519e-05 prot_O95954 → 5-formiminotetrahydrofolate + glutamate | cytosol | - | FTCD | -
HMR_4658No1: (No1) | 5-formiminotetrahydrofolate + glutamate + 1.8519e-05 prot_O95954 → H+ + N-formimino-L-glutamate + THF | cytosol | - | FTCD | -
arm_HMR_5336_REV: (reversible) (arm) | glutamate + glycine + S-[2-carboxy-1-(1H-imidazol-4-yl)ethyl]-L-cysteine → pmet_HMR_5336_REV | cytosol | - | SIRT2 or SIRT6 or ACER3 or SIRT1 or SIRT5 or OARD1 or ACY3 or MACROD1 or NAAA or SIRT3 or NTAQ1 or NTAN1 or MACROD2 or SIRT7 | -
HMR_5336_REVNo1: (reversible) (No1) | 1.6614e-07 prot_Q8IXJ6 + pmet_HMR_5336_REV → 2 H2O + S-[2-carboxy-1-(1H-imidazol-4-yl)ethyl]glutathione | cytosol | - | SIRT2 | -
arm_HMR_5336: (arm) | 2 H2O + S-[2-carboxy-1-(1H-imidazol-4-yl)ethyl]glutathione → pmet_HMR_5336 | cytosol | - | SIRT2 or SIRT6 or ACER3 or SIRT1 or SIRT5 or OARD1 or ACY3 or MACROD1 or NAAA or SIRT3 or NTAQ1 or NTAN1 or MACROD2 or SIRT7 | -
HMR_5336No1: (No1) | pmet_HMR_5336 + 1.6614e-07 prot_Q8IXJ6 → glutamate + glycine + S-[2-carboxy-1-(1H-imidazol-4-yl)ethyl]-L-cysteine | cytosol | - | SIRT2 | -
arm_HMR_5338: (arm) | acetyl-CoA + S-[2-carboxy-1-(1H-imidazol-4-yl)ethyl]-L-cysteine → pmet_HMR_5338 | cytosol | - | ELOVL5 or ELOVL1 or ELOVL4 or ELOVL3 or ELOVL7 or ELOVL6 or ELOVL2 | -
HMR_5338No1: (No1) | pmet_HMR_5338 + 7.215e-06 prot_Q9NYP7 → CoA + H+ + N-acetyl-S-[2-carboxy-1-(1H-imidazol-4-yl)ethyl]-L-cysteine | cytosol | - | ELOVL5 | -
arm_HMR_5339: (arm) | H2O + N-acetyl-S-[2-carboxy-1-(1H-imidazol-4-yl)ethyl]-L-cysteine → pmet_HMR_5339 | cytosol | - | SIRT2 or SIRT6 or ACER3 or SIRT1 or SIRT5 or OARD1 or ACY3 or MACROD1 or NAAA or SIRT3 or NTAQ1 or NTAN1 or MACROD2 or SIRT7 | -
HMR_5339No1: (No1) | 1.6614e-07 prot_Q8IXJ6 + pmet_HMR_5339 → acetate + S-[2-carboxy-1-(1H-imidazol-4-yl)ethyl]-L-cysteine | cytosol | - | SIRT2 | -
arm_HMR_5339_REV: (reversible) (arm) | acetate + S-[2-carboxy-1-(1H-imidazol-4-yl)ethyl]-L-cysteine → pmet_HMR_5339_REV | cytosol | - | SIRT2 or SIRT6 or ACER3 or SIRT1 or SIRT5 or OARD1 or ACY3 or MACROD1 or NAAA or SIRT3 or NTAQ1 or NTAN1 or MACROD2 or SIRT7 | -
HMR_5339_REVNo1: (reversible) (No1) | 1.6614e-07 prot_Q8IXJ6 + pmet_HMR_5339_REV → H2O + N-acetyl-S-[2-carboxy-1-(1H-imidazol-4-yl)ethyl]-L-cysteine | cytosol | - | SIRT2 | -
HMR_5339_REVNo2: (reversible) (No2) | 1.6614e-07 prot_Q8N6T7 + pmet_HMR_5339_REV → H2O + N-acetyl-S-[2-carboxy-1-(1H-imidazol-4-yl)ethyl]-L-cysteine | cytosol | - | SIRT6 | -
HMR_5339_REVNo3: (reversible) (No3) | 1.6614e-07 prot_Q9NUN7 + pmet_HMR_5339_REV → H2O + N-acetyl-S-[2-carboxy-1-(1H-imidazol-4-yl)ethyl]-L-cysteine | cytosol | - | ACER3 | -
HMR_5339_REVNo4: (reversible) (No4) | 1.6614e-07 prot_Q96EB6 + pmet_HMR_5339_REV → H2O + N-acetyl-S-[2-carboxy-1-(1H-imidazol-4-yl)ethyl]-L-cysteine | cytosol | - | SIRT1 | -
HMR_5339_REVNo5: (reversible) (No5) | 1.6614e-07 prot_Q9NXA8 + pmet_HMR_5339_REV → H2O + N-acetyl-S-[2-carboxy-1-(1H-imidazol-4-yl)ethyl]-L-cysteine | cytosol | - | SIRT5 | -
HMR_5339_REVNo6: (reversible) (No6) | 1.6614e-07 prot_Q9Y530 + pmet_HMR_5339_REV → H2O + N-acetyl-S-[2-carboxy-1-(1H-imidazol-4-yl)ethyl]-L-cysteine | cytosol | - | OARD1 | -
HMR_5339_REVNo7: (reversible) (No7) | 9.1676e-05 prot_Q96HD9 + pmet_HMR_5339_REV → H2O + N-acetyl-S-[2-carboxy-1-(1H-imidazol-4-yl)ethyl]-L-cysteine | cytosol | - | ACY3 | -
HMR_5339_REVNo8: (reversible) (No8) | 1.6614e-07 prot_Q9BQ69 + pmet_HMR_5339_REV → H2O + N-acetyl-S-[2-carboxy-1-(1H-imidazol-4-yl)ethyl]-L-cysteine | cytosol | - | MACROD1 | -
HMR_5339_REVNo9: (reversible) (No9) | 1.6614e-07 prot_Q02083 + pmet_HMR_5339_REV → H2O + N-acetyl-S-[2-carboxy-1-(1H-imidazol-4-yl)ethyl]-L-cysteine | cytosol | - | NAAA | -
HMR_5339_REVNo10: (reversible) (No10) | 1.6614e-07 prot_Q9NTG7 + pmet_HMR_5339_REV → H2O + N-acetyl-S-[2-carboxy-1-(1H-imidazol-4-yl)ethyl]-L-cysteine | cytosol | - | SIRT3 | -
HMR_5339_REVNo11: (reversible) (No11) | 1.6614e-07 prot_Q96HA8 + pmet_HMR_5339_REV → H2O + N-acetyl-S-[2-carboxy-1-(1H-imidazol-4-yl)ethyl]-L-cysteine | cytosol | - | NTAQ1 | -
HMR_5339_REVNo12: (reversible) (No12) | 1.6614e-07 prot_Q96AB6 + pmet_HMR_5339_REV → H2O + N-acetyl-S-[2-carboxy-1-(1H-imidazol-4-yl)ethyl]-L-cysteine | cytosol | - | NTAN1 | -
HMR_5339_REVNo13: (reversible) (No13) | 1.6614e-07 prot_A1Z1Q3 + pmet_HMR_5339_REV → H2O + N-acetyl-S-[2-carboxy-1-(1H-imidazol-4-yl)ethyl]-L-cysteine | cytosol | - | MACROD2 | -
HMR_5339_REVNo14: (reversible) (No14) | 1.6614e-07 prot_Q9NRC8 + pmet_HMR_5339_REV → H2O + N-acetyl-S-[2-carboxy-1-(1H-imidazol-4-yl)ethyl]-L-cysteine | cytosol | - | SIRT7 | -
arm_HMR_5340: (arm) | H2O + S-[2-carboxy-1-(1H-imidazol-4-yl)ethyl]-L-cysteine → pmet_HMR_5340 | cytosol | - | SIRT2 or SIRT6 or ACER3 or SIRT1 or SIRT5 or OARD1 or ACY3 or MACROD1 or NAAA or SIRT3 or NTAQ1 or NTAN1 or MACROD2 or SIRT7 | -
HMR_5340No1: (No1) | 1.6614e-07 prot_Q8IXJ6 + pmet_HMR_5340 → NH4+ + S-[2-carboxy-1-(1H-imidazol-4-yl)ethyl]-3-thiolactate | cytosol | - | SIRT2 | -
HMR_5340No2: (No2) | 1.6614e-07 prot_Q8N6T7 + pmet_HMR_5340 → NH4+ + S-[2-carboxy-1-(1H-imidazol-4-yl)ethyl]-3-thiolactate | cytosol | - | SIRT6 | -
HMR_5340No3: (No3) | 1.6614e-07 prot_Q9NUN7 + pmet_HMR_5340 → NH4+ + S-[2-carboxy-1-(1H-imidazol-4-yl)ethyl]-3-thiolactate | cytosol | - | ACER3 | -
HMR_5340No4: (No4) | 1.6614e-07 prot_Q96EB6 + pmet_HMR_5340 → NH4+ + S-[2-carboxy-1-(1H-imidazol-4-yl)ethyl]-3-thiolactate | cytosol | - | SIRT1 | -
HMR_5340No5: (No5) | 1.6614e-07 prot_Q9NXA8 + pmet_HMR_5340 → NH4+ + S-[2-carboxy-1-(1H-imidazol-4-yl)ethyl]-3-thiolactate | cytosol | - | SIRT5 | -
HMR_5340No6: (No6) | 1.6614e-07 prot_Q9Y530 + pmet_HMR_5340 → NH4+ + S-[2-carboxy-1-(1H-imidazol-4-yl)ethyl]-3-thiolactate | cytosol | - | OARD1 | -
HMR_5340No7: (No7) | 9.1676e-05 prot_Q96HD9 + pmet_HMR_5340 → NH4+ + S-[2-carboxy-1-(1H-imidazol-4-yl)ethyl]-3-thiolactate | cytosol | - | ACY3 | -
HMR_5340No8: (No8) | 1.6614e-07 prot_Q9BQ69 + pmet_HMR_5340 → NH4+ + S-[2-carboxy-1-(1H-imidazol-4-yl)ethyl]-3-thiolactate | cytosol | - | MACROD1 | -
HMR_5340No9: (No9) | 1.6614e-07 prot_Q02083 + pmet_HMR_5340 → NH4+ + S-[2-carboxy-1-(1H-imidazol-4-yl)ethyl]-3-thiolactate | cytosol | - | NAAA | -
HMR_5340No10: (No10) | 1.6614e-07 prot_Q9NTG7 + pmet_HMR_5340 → NH4+ + S-[2-carboxy-1-(1H-imidazol-4-yl)ethyl]-3-thiolactate | cytosol | - | SIRT3 | -
HMR_5340No11: (No11) | 1.6614e-07 prot_Q96HA8 + pmet_HMR_5340 → NH4+ + S-[2-carboxy-1-(1H-imidazol-4-yl)ethyl]-3-thiolactate | cytosol | - | NTAQ1 | -
HMR_5340No12: (No12) | 1.6614e-07 prot_Q96AB6 + pmet_HMR_5340 → NH4+ + S-[2-carboxy-1-(1H-imidazol-4-yl)ethyl]-3-thiolactate | cytosol | - | NTAN1 | -
HMR_5340No13: (No13) | 1.6614e-07 prot_A1Z1Q3 + pmet_HMR_5340 → NH4+ + S-[2-carboxy-1-(1H-imidazol-4-yl)ethyl]-3-thiolactate | cytosol | - | MACROD2 | -
HMR_5340No14: (No14) | 1.6614e-07 prot_Q9NRC8 + pmet_HMR_5340 → NH4+ + S-[2-carboxy-1-(1H-imidazol-4-yl)ethyl]-3-thiolactate | cytosol | - | SIRT7 | -
HMR_5339No2: (No2) | 1.6614e-07 prot_Q8N6T7 + pmet_HMR_5339 → acetate + S-[2-carboxy-1-(1H-imidazol-4-yl)ethyl]-L-cysteine | cytosol | - | SIRT6 | -
HMR_5339No3: (No3) | 1.6614e-07 prot_Q9NUN7 + pmet_HMR_5339 → acetate + S-[2-carboxy-1-(1H-imidazol-4-yl)ethyl]-L-cysteine | cytosol | - | ACER3 | -
HMR_5339No4: (No4) | 1.6614e-07 prot_Q96EB6 + pmet_HMR_5339 → acetate + S-[2-carboxy-1-(1H-imidazol-4-yl)ethyl]-L-cysteine | cytosol | - | SIRT1 | -
HMR_5339No5: (No5) | 1.6614e-07 prot_Q9NXA8 + pmet_HMR_5339 → acetate + S-[2-carboxy-1-(1H-imidazol-4-yl)ethyl]-L-cysteine | cytosol | - | SIRT5 | -
HMR_5339No6: (No6) | 1.6614e-07 prot_Q9Y530 + pmet_HMR_5339 → acetate + S-[2-carboxy-1-(1H-imidazol-4-yl)ethyl]-L-cysteine | cytosol | - | OARD1 | -
HMR_5339No7: (No7) | 9.1676e-05 prot_Q96HD9 + pmet_HMR_5339 → acetate + S-[2-carboxy-1-(1H-imidazol-4-yl)ethyl]-L-cysteine | cytosol | - | ACY3 | -
HMR_5339No8: (No8) | 1.6614e-07 prot_Q9BQ69 + pmet_HMR_5339 → acetate + S-[2-carboxy-1-(1H-imidazol-4-yl)ethyl]-L-cysteine | cytosol | - | MACROD1 | -
HMR_5339No9: (No9) | 1.6614e-07 prot_Q02083 + pmet_HMR_5339 → acetate + S-[2-carboxy-1-(1H-imidazol-4-yl)ethyl]-L-cysteine | cytosol | - | NAAA | -
HMR_5339No10: (No10) | 1.6614e-07 prot_Q9NTG7 + pmet_HMR_5339 → acetate + S-[2-carboxy-1-(1H-imidazol-4-yl)ethyl]-L-cysteine | cytosol | - | SIRT3 | -
HMR_5339No11: (No11) | 1.6614e-07 prot_Q96HA8 + pmet_HMR_5339 → acetate + S-[2-carboxy-1-(1H-imidazol-4-yl)ethyl]-L-cysteine | cytosol | - | NTAQ1 | -
HMR_5339No12: (No12) | 1.6614e-07 prot_Q96AB6 + pmet_HMR_5339 → acetate + S-[2-carboxy-1-(1H-imidazol-4-yl)ethyl]-L-cysteine | cytosol | - | NTAN1 | -
HMR_5339No13: (No13) | 1.6614e-07 prot_A1Z1Q3 + pmet_HMR_5339 → acetate + S-[2-carboxy-1-(1H-imidazol-4-yl)ethyl]-L-cysteine | cytosol | - | MACROD2 | -
HMR_5339No14: (No14) | 1.6614e-07 prot_Q9NRC8 + pmet_HMR_5339 → acetate + S-[2-carboxy-1-(1H-imidazol-4-yl)ethyl]-L-cysteine | cytosol | - | SIRT7 | -
HMR_5338No2: (No2) | pmet_HMR_5338 + 7.215e-06 prot_Q9BW60 → CoA + H+ + N-acetyl-S-[2-carboxy-1-(1H-imidazol-4-yl)ethyl]-L-cysteine | cytosol | - | ELOVL1 | -
HMR_5338No3: (No3) | pmet_HMR_5338 + 7.215e-06 prot_Q9GZR5 → CoA + H+ + N-acetyl-S-[2-carboxy-1-(1H-imidazol-4-yl)ethyl]-L-cysteine | cytosol | - | ELOVL4 | -
HMR_5338No4: (No4) | pmet_HMR_5338 + 7.215e-06 prot_Q9HB03 → CoA + H+ + N-acetyl-S-[2-carboxy-1-(1H-imidazol-4-yl)ethyl]-L-cysteine | cytosol | - | ELOVL3 | -
HMR_5338No5: (No5) | pmet_HMR_5338 + 7.215e-06 prot_A1L3X0 → CoA + H+ + N-acetyl-S-[2-carboxy-1-(1H-imidazol-4-yl)ethyl]-L-cysteine | cytosol | - | ELOVL7 | -
HMR_5338No6: (No6) | pmet_HMR_5338 + 7.215e-06 prot_Q9H5J4 → CoA + H+ + N-acetyl-S-[2-carboxy-1-(1H-imidazol-4-yl)ethyl]-L-cysteine | cytosol | - | ELOVL6 | -
HMR_5338No7: (No7) | pmet_HMR_5338 + 7.215e-06 prot_Q9NXB9 → CoA + H+ + N-acetyl-S-[2-carboxy-1-(1H-imidazol-4-yl)ethyl]-L-cysteine | cytosol | - | ELOVL2 | -
HMR_5336No2: (No2) | pmet_HMR_5336 + 1.6614e-07 prot_Q8N6T7 → glutamate + glycine + S-[2-carboxy-1-(1H-imidazol-4-yl)ethyl]-L-cysteine | cytosol | - | SIRT6 | -
HMR_5336No3: (No3) | pmet_HMR_5336 + 1.6614e-07 prot_Q9NUN7 → glutamate + glycine + S-[2-carboxy-1-(1H-imidazol-4-yl)ethyl]-L-cysteine | cytosol | - | ACER3 | -
HMR_5336No4: (No4) | pmet_HMR_5336 + 1.6614e-07 prot_Q96EB6 → glutamate + glycine + S-[2-carboxy-1-(1H-imidazol-4-yl)ethyl]-L-cysteine | cytosol | - | SIRT1 | -
HMR_5336No5: (No5) | pmet_HMR_5336 + 1.6614e-07 prot_Q9NXA8 → glutamate + glycine + S-[2-carboxy-1-(1H-imidazol-4-yl)ethyl]-L-cysteine | cytosol | - | SIRT5 | -
HMR_5336No6: (No6) | pmet_HMR_5336 + 1.6614e-07 prot_Q9Y530 → glutamate + glycine + S-[2-carboxy-1-(1H-imidazol-4-yl)ethyl]-L-cysteine | cytosol | - | OARD1 | -
HMR_5336No7: (No7) | 9.1676e-05 prot_Q96HD9 + pmet_HMR_5336 → glutamate + glycine + S-[2-carboxy-1-(1H-imidazol-4-yl)ethyl]-L-cysteine | cytosol | - | ACY3 | -
HMR_5336No8: (No8) | pmet_HMR_5336 + 1.6614e-07 prot_Q9BQ69 → glutamate + glycine + S-[2-carboxy-1-(1H-imidazol-4-yl)ethyl]-L-cysteine | cytosol | - | MACROD1 | -
HMR_5336No9: (No9) | pmet_HMR_5336 + 1.6614e-07 prot_Q02083 → glutamate + glycine + S-[2-carboxy-1-(1H-imidazol-4-yl)ethyl]-L-cysteine | cytosol | - | NAAA | -
HMR_5336No10: (No10) | pmet_HMR_5336 + 1.6614e-07 prot_Q9NTG7 → glutamate + glycine + S-[2-carboxy-1-(1H-imidazol-4-yl)ethyl]-L-cysteine | cytosol | - | SIRT3 | -
HMR_5336No11: (No11) | pmet_HMR_5336 + 1.6614e-07 prot_Q96HA8 → glutamate + glycine + S-[2-carboxy-1-(1H-imidazol-4-yl)ethyl]-L-cysteine | cytosol | - | NTAQ1 | -
HMR_5336No12: (No12) | pmet_HMR_5336 + 1.6614e-07 prot_Q96AB6 → glutamate + glycine + S-[2-carboxy-1-(1H-imidazol-4-yl)ethyl]-L-cysteine | cytosol | - | NTAN1 | -
HMR_5336No13: (No13) | pmet_HMR_5336 + 1.6614e-07 prot_A1Z1Q3 → glutamate + glycine + S-[2-carboxy-1-(1H-imidazol-4-yl)ethyl]-L-cysteine | cytosol | - | MACROD2 | -
HMR_5336No14: (No14) | pmet_HMR_5336 + 1.6614e-07 prot_Q9NRC8 → glutamate + glycine + S-[2-carboxy-1-(1H-imidazol-4-yl)ethyl]-L-cysteine | cytosol | - | SIRT7 | -
arm_HMR_5337_REV: (reversible) (arm) | S-[2-carboxy-1-(1H-imidazol-4-yl)ethyl]glutathione → pmet_HMR_5337_REV | cytosol | - | COX10 or ARID4B or DHDDS or UBIAD1 or TYW2 | -
HMR_5337_REVNo1: (reversible) (No1) | 2.8935e-08 prot_Q12887 + pmet_HMR_5337_REV → GSH + urocanate | cytosol | - | COX10 | -
arm_HMR_5337: (arm) | GSH + urocanate → pmet_HMR_5337 | cytosol | - | COX10 or ARID4B or DHDDS or UBIAD1 or TYW2 | -
HMR_5337No1: (No1) | pmet_HMR_5337 + 2.0276e-07 prot_Q12887 → S-[2-carboxy-1-(1H-imidazol-4-yl)ethyl]glutathione | cytosol | - | COX10 | -
HMR_5337No2: (No2) | pmet_HMR_5337 + 2.0276e-07 prot_Q4LE39 → S-[2-carboxy-1-(1H-imidazol-4-yl)ethyl]glutathione | cytosol | - | ARID4B | -
HMR_5337No3: (No3) | pmet_HMR_5337 + 2.0276e-07 prot_Q86SQ9 → S-[2-carboxy-1-(1H-imidazol-4-yl)ethyl]glutathione | cytosol | - | DHDDS | -
HMR_5337No4: (No4) | pmet_HMR_5337 + 2.0276e-07 prot_Q9Y5Z9 → S-[2-carboxy-1-(1H-imidazol-4-yl)ethyl]glutathione | cytosol | - | UBIAD1 | -
HMR_5337No5: (No5) | pmet_HMR_5337 + 2.0276e-07 prot_Q53H54 → S-[2-carboxy-1-(1H-imidazol-4-yl)ethyl]glutathione | cytosol | - | TYW2 | -
HMR_5337_REVNo2: (reversible) (No2) | 2.8935e-08 prot_Q4LE39 + pmet_HMR_5337_REV → GSH + urocanate | cytosol | - | ARID4B | -
HMR_5337_REVNo3: (reversible) (No3) | 2.8935e-08 prot_Q86SQ9 + pmet_HMR_5337_REV → GSH + urocanate | cytosol | - | DHDDS | -
HMR_5337_REVNo4: (reversible) (No4) | 2.8935e-08 prot_Q9Y5Z9 + pmet_HMR_5337_REV → GSH + urocanate | cytosol | - | UBIAD1 | -
HMR_5337_REVNo5: (reversible) (No5) | 2.8935e-08 prot_Q53H54 + pmet_HMR_5337_REV → GSH + urocanate | cytosol | - | TYW2 | -
HMR_5336_REVNo2: (reversible) (No2) | 1.6614e-07 prot_Q8N6T7 + pmet_HMR_5336_REV → 2 H2O + S-[2-carboxy-1-(1H-imidazol-4-yl)ethyl]glutathione | cytosol | - | SIRT6 | -
HMR_5336_REVNo3: (reversible) (No3) | 1.6614e-07 prot_Q9NUN7 + pmet_HMR_5336_REV → 2 H2O + S-[2-carboxy-1-(1H-imidazol-4-yl)ethyl]glutathione | cytosol | - | ACER3 | -
HMR_5336_REVNo4: (reversible) (No4) | 1.6614e-07 prot_Q96EB6 + pmet_HMR_5336_REV → 2 H2O + S-[2-carboxy-1-(1H-imidazol-4-yl)ethyl]glutathione | cytosol | - | SIRT1 | -
HMR_5336_REVNo5: (reversible) (No5) | 1.6614e-07 prot_Q9NXA8 + pmet_HMR_5336_REV → 2 H2O + S-[2-carboxy-1-(1H-imidazol-4-yl)ethyl]glutathione | cytosol | - | SIRT5 | -
HMR_5336_REVNo6: (reversible) (No6) | 1.6614e-07 prot_Q9Y530 + pmet_HMR_5336_REV → 2 H2O + S-[2-carboxy-1-(1H-imidazol-4-yl)ethyl]glutathione | cytosol | - | OARD1 | -
HMR_5336_REVNo7: (reversible) (No7) | 9.1676e-05 prot_Q96HD9 + pmet_HMR_5336_REV → 2 H2O + S-[2-carboxy-1-(1H-imidazol-4-yl)ethyl]glutathione | cytosol | - | ACY3 | -
HMR_5336_REVNo8: (reversible) (No8) | 1.6614e-07 prot_Q9BQ69 + pmet_HMR_5336_REV → 2 H2O + S-[2-carboxy-1-(1H-imidazol-4-yl)ethyl]glutathione | cytosol | - | MACROD1 | -
HMR_5336_REVNo9: (reversible) (No9) | 1.6614e-07 prot_Q02083 + pmet_HMR_5336_REV → 2 H2O + S-[2-carboxy-1-(1H-imidazol-4-yl)ethyl]glutathione | cytosol | - | NAAA | -
HMR_5336_REVNo10: (reversible) (No10) | 1.6614e-07 prot_Q9NTG7 + pmet_HMR_5336_REV → 2 H2O + S-[2-carboxy-1-(1H-imidazol-4-yl)ethyl]glutathione | cytosol | - | SIRT3 | -
HMR_5336_REVNo11: (reversible) (No11) | 1.6614e-07 prot_Q96HA8 + pmet_HMR_5336_REV → 2 H2O + S-[2-carboxy-1-(1H-imidazol-4-yl)ethyl]glutathione | cytosol | - | NTAQ1 | -
HMR_5336_REVNo12: (reversible) (No12) | 1.6614e-07 prot_Q96AB6 + pmet_HMR_5336_REV → 2 H2O + S-[2-carboxy-1-(1H-imidazol-4-yl)ethyl]glutathione | cytosol | - | NTAN1 | -
HMR_5336_REVNo13: (reversible) (No13) | 1.6614e-07 prot_A1Z1Q3 + pmet_HMR_5336_REV → 2 H2O + S-[2-carboxy-1-(1H-imidazol-4-yl)ethyl]glutathione | cytosol | - | MACROD2 | -
HMR_5336_REVNo14: (reversible) (No14) | 1.6614e-07 prot_Q9NRC8 + pmet_HMR_5336_REV → 2 H2O + S-[2-carboxy-1-(1H-imidazol-4-yl)ethyl]glutathione | cytosol | - | SIRT7 | -
arm_HMR_4426: (arm) | acetylcarnosine + CoA + H+ → pmet_HMR_4426 | cytosol | - | NAA10 or NAA60 or NAA30 or NAA11 or NAA15 or NAA20 | -
HMR_4426No1: (No1) | pmet_HMR_4426 + 1.4172e-07 prot_P41227 → acetyl-CoA + carnosine | cytosol | - | NAA10 | -
arm_HMR_4426_REV: (reversible) (arm) | acetyl-CoA + carnosine → pmet_HMR_4426_REV | cytosol | - | NAA10 or NAA60 or NAA30 or NAA11 or NAA15 or NAA20 | -
HMR_4426_REVNo1: (reversible) (No1) | 7.215e-06 prot_P41227 + pmet_HMR_4426_REV → acetylcarnosine + CoA + H+ | cytosol | - | NAA10 | -
HMR_4426_REVNo2: (reversible) (No2) | 7.215e-06 prot_Q9H7X0 + pmet_HMR_4426_REV → acetylcarnosine + CoA + H+ | cytosol | - | NAA60 | -
HMR_4426_REVNo3: (reversible) (No3) | 7.215e-06 prot_Q147X3 + pmet_HMR_4426_REV → acetylcarnosine + CoA + H+ | cytosol | - | NAA30 | -
HMR_4426_REVNo4: (reversible) (No4) | 7.215e-06 prot_Q9BSU3 + pmet_HMR_4426_REV → acetylcarnosine + CoA + H+ | cytosol | - | NAA11 | -
HMR_4426_REVNo5: (reversible) (No5) | 7.215e-06 prot_Q9BXJ9 + pmet_HMR_4426_REV → acetylcarnosine + CoA + H+ | cytosol | - | NAA15 | -
HMR_4426_REVNo6: (reversible) (No6) | 0.0015432 prot_P61599 + pmet_HMR_4426_REV → acetylcarnosine + CoA + H+ | cytosol | - | NAA20 | -
HMR_4426No2: (No2) | pmet_HMR_4426 + 1.4172e-07 prot_Q9H7X0 → acetyl-CoA + carnosine | cytosol | - | NAA60 | -
HMR_4426No3: (No3) | pmet_HMR_4426 + 1.4172e-07 prot_Q147X3 → acetyl-CoA + carnosine | cytosol | - | NAA30 | -
HMR_4426No4: (No4) | pmet_HMR_4426 + 1.4172e-07 prot_Q9BSU3 → acetyl-CoA + carnosine | cytosol | - | NAA11 | -
HMR_4426No5: (No5) | pmet_HMR_4426 + 1.4172e-07 prot_Q9BXJ9 → acetyl-CoA + carnosine | cytosol | - | NAA15 | -
HMR_4426No6: (No6) | pmet_HMR_4426 + 0.0015432 prot_P61599 → acetyl-CoA + carnosine | cytosol | - | NAA20 | -